Beta-alanine biosynthesis I

Organism: Cajanus cajan
Source: Plant Reactome R-CCA-1119567; GO: beta-alanine biosynthetic process (GO:0019483)

Inferred computationally, by protein orthology, from the curated rice pathway; names of forms and residue numbers follow that pathway's proteins.

Parent pathway: Amino acid biosynthesis

Steps, following the curated links (steps without a link are placed after those that make their inputs):

Step 1: Conversion of spermidine to spermine
Inputs: SPM + H2O2 + 3-aminopropionaldehyde
Outputs: O2 + SPN + H2O
Location: cytosol
Enzyme or catalyst: Homologues of PAO1 [plasma membrane], spermine oxidase activity (EC 1.5.3.16)
Where:
  SPM = spermidine(3+)
  3-aminopropionaldehyde = 3-aminopropanal
  SPN = spermine(4+)
  Homologues of PAO1 = any of C.cajan_38231, C.cajan_14310

Step 2: Conversion of spermine to spermidine
Inputs: SPN + O2 + H2O
Outputs: SPM + H2O2 + 3-aminopropionaldehyde
Location: cytosol
Enzyme or catalyst: C.cajan_47570 [plasma membrane], spermine oxidase activity (EC 1.5.3.16)

Step 3: Conversion of spermidine to 1,3-diaminopropane
Inputs: H2O + hydrogen acceptor + SPM
Outputs: hydrogen donor + 4-aminobutanal + 1,3-diaminopropane
Location: cytosol
Enzyme or catalyst: C.cajan_47570 [plasma membrane], obsolete spermidine oxidase (propane-1,3-diamine-forming) activity (EC 1.5.3.14)
Where:
  1,3-diaminopropane = trimethylenediamine
Leads to: step 4

Step 4: Conversion of 1,3-diaminopropane to 3-aminopropionaldehyde
Inputs: 1,3-diaminopropane + H2O + O2
Outputs: 3-aminopropionaldehyde + NH3 + H2O2
Location: cytosol
Enzyme or catalyst: Homologues of Amine oxidase, primary methylamine oxidase activity (EC 1.4.3.21)
Where:
  Homologues of Amine oxidase = any of C.cajan_07523, C.cajan_07524, C.cajan_04355, C.cajan_08766
Leads to: step 5

Step 5: Conversion of 3-aminopropionaldehyde to beta-alanine
Inputs: 3-aminopropionaldehyde + NAD(P)+ + H2O
Outputs: b-Ala + NAD(P)H
Location: cytosol
Enzyme or catalyst: Aldehyde dehydrogenase, aldehyde dehydrogenase (NAD+) activity (EC 1.2.1.3)
Where:
  NAD(P)+ = any of NAD+, NADP+
  b-Ala = beta-alanine zwitterion
  NAD(P)H = any of NADH, NADPH
  Aldehyde dehydrogenase = any of C.cajan_33674, Homologues of Aldehyde dehydrogenase
  Homologues of Aldehyde dehydrogenase = any of C.cajan_26478, C.cajan_13498, C.cajan_30312
Leads on, in another pathway, to: Beta-alanine methylation (in Beta-alanine betaine biosynthesis); Beta-alanine betaine biosynthesis

Members (11): C.cajan_04355, C.cajan_07523, C.cajan_07524, C.cajan_08766, C.cajan_13498, C.cajan_14310, C.cajan_26478, C.cajan_30312, C.cajan_33674, C.cajan_38231, C.cajan_47570